One subsystem of Path2Models BMID000000140317, a genome-scale metabolic model of Equus caballus: 1 reaction and 2 genes.
The model assigns no subsystems; reactions are grouped by the KEGG pathway of their KEGG reaction, so a group may be only a fragment of its pathway. Arrows are two-way because the pipeline did not curate directions.

1. Acetyl-CoA:carbon-dioxide ligase (ADP-forming), EC 6.4.1.2
   H(+) + malonyl-CoA(5-) + ADP + phosphate <-> acetyl-CoA(4-) + ATP + bicarbonate  (intracellular)
   Genes: ACACB or ACACA

Genes: ACACB, ACACA

Subsystem: Aflatoxin biosynthesis